Ribosome - Allobosea vestrisii
KEGG pathway bves03010
Organism: Allobosea vestrisii (Prokaryotes > Bacteria > Alphaproteobacteria > Allobosea)
Genes are placed on KEGG's reference pathway by orthology. The organism may not use every step.
Class: Genetic Information Processing > Translation

Genes:
* rpsA (QO058_21240): 30S ribosomal protein S1 [K02945]
* QO058_01970: 30S ribosomal protein S2 [K02967]
* rpsC (QO058_03610): 30S ribosomal protein S3 [K02982]
* rpsD (QO058_04420): 30S ribosomal protein S4 [K02986]
* rpsE (QO058_03555): 30S ribosomal protein S5 [K02988]
* rpsF (QO058_00385): 30S ribosomal protein S6 [K02990]
* rpsG (QO058_03660): 30S ribosomal protein S7 [K02992]
* rpsH (QO058_03570): 30S ribosomal protein S8 [K02994]
* rpsI (QO058_27365): 30S ribosomal protein S9 [K02996]
* rpsJ (QO058_03645): 30S ribosomal protein S10 [K02946]
* rpsK (QO058_03505): 30S ribosomal protein S11 [K02948]
* rpsL (QO058_03665): 30S ribosomal protein S12 [K02950]
* rpsM (QO058_03510): 30S ribosomal protein S13 [K02952]
* rpsN (QO058_03575): 30S ribosomal protein S14 [K02954]
* rpsO (QO058_16070): 30S ribosomal protein S15 [K02956]
* rpsP (QO058_23950): 30S ribosomal protein S16 [K02959]
* rpsQ (QO058_03595): 30S ribosomal protein S17 [K02961]
* rpsR (QO058_00380): 30S ribosomal protein S18 [K02963]
* rpsS (QO058_03620): 30S ribosomal protein S19 [K02965]
* rpsT (QO058_16530): 30S ribosomal protein S20 [K02968]
* rpsU (QO058_07615): 30S ribosomal protein S21 [K02970]
* rpsU (QO058_08155): 30S ribosomal protein S21 [K02970]
* rpsU (QO058_13395): 30S ribosomal protein S21 [K02970]
* rplA (QO058_03695): 50S ribosomal protein L1 [K02863]
* rplB (QO058_03625): 50S ribosomal protein L2 [K02886]
* rplC (QO058_03640): 50S ribosomal protein L3 [K02906]
* rplD (QO058_03635): 50S ribosomal protein L4 [K02926]
* rplE (QO058_03580): 50S ribosomal protein L5 [K02931]
* rplF (QO058_03565): 50S ribosomal protein L6 [K02933]
* rplL (QO058_03685): 50S ribosomal protein L7/L12 [K02935]
* rplI (QO058_00370): 50S ribosomal protein L9 [K02939]
* rplJ (QO058_03690): 50S ribosomal protein L10 [K02864]
* rplK (QO058_03700): 50S ribosomal protein L11 [K02867]
* rplM (QO058_27360): 50S ribosomal protein L13 [K02871]
* rplN (QO058_03590): 50S ribosomal protein L14 [K02874]
* rplO (QO058_03545): 50S ribosomal protein L15 [K02876]
* rplP (QO058_03605): 50S ribosomal protein L16 [K02878]
* rplQ (QO058_03495): 50S ribosomal protein L17 [K02879]
* rplR (QO058_03560): 50S ribosomal protein L18 [K02881]
* rplS (QO058_23865): 50S ribosomal protein L19 [K02884]
* rplT (QO058_23370): 50S ribosomal protein L20 [K02887]
* QO058_09795: 50S ribosomal protein L21 [K02888]
* rplV (QO058_03615): 50S ribosomal protein L22 [K02890]
* QO058_03630: 50S ribosomal protein L23 [K02892]
* rplX (QO058_03585): 50S ribosomal protein L24 [K02895]
* QO058_06830: 50S ribosomal protein L25/general stress protein Ctc [K02897]
* rpmA (QO058_09800): 50S ribosomal protein L27 [K02899]
* rpmB (QO058_12940): 50S ribosomal protein L28 [K02902]
* rpmC (QO058_03600): 50S ribosomal protein L29 [K02904]
* rpmD (QO058_03550): 50S ribosomal protein L30 [K02907]
* rpmE (QO058_07400): 50S ribosomal protein L31 [K02909]
* rpmF (QO058_13300): 50S ribosomal protein L32 [K02911]
* rpmG (QO058_03030): 50S ribosomal protein L33 [K02913]
* rpmH (QO058_18275): 50S ribosomal protein L34 [K02914]
* rpmI (QO058_23365): 50S ribosomal protein L35 [K02916]
* ykgO (QO058_08875): type B 50S ribosomal protein L36 [K02919]
* QO058_15575: 16S ribosomal RNA [K01977]
* rrf (QO058_15555): 5S ribosomal RNA [K01985]
